Malonyl-CoA biosynthesis in Moraxella lacunata

Class: Lipid metabolism. Proteins placed by automatic annotation (unreviewed entries).

Sub-pathway: malonyl-CoA from acetyl-CoA
Step 1 of 1: biotin carboxylase (EC 6.3.4.14). Genes: accC_2 (NCTC7911_00962, A0A1V4H315), accC_1 (NCTC7911_00717, A0A378QFN2)
  N(6)-biotinyl-L-lysyl-[protein] + hydrogencarbonate + ATP = N(6)-carboxybiotinyl-L-lysyl-[protein] + ADP + phosphate + H(+) [RHEA:13501]
Step 1 of 1: acetyl-CoA carboxytransferase (EC 2.1.3.15). Genes: accA (NCTC7911_02281, A0A1V4GPP6), accD (NCTC7911_01830, A0A1V4H025)
  N(6)-carboxybiotinyl-L-lysyl-[protein] + acetyl-CoA = N(6)-biotinyl-L-lysyl-[protein] + malonyl-CoA [RHEA:54728]
